Phosphatidylglycerol biosynthesis in Lentinus tigrinus ALCF2SS1-6

Class: Phospholipid metabolism. Proteins placed by automatic annotation (unreviewed entries).

Sub-pathway: phosphatidylglycerol from CDP-diacylglycerol
Step 1 of 2: CDP-diacylglycerol--glycerol-3-phosphate 1-phosphatidyltransferase (EC 2.7.8.5). Genes: L227DRAFT_590622 (A0A5C2SRQ0)
  a CDP-1,2-diacyl-sn-glycerol + sn-glycerol 3-phosphate = a 1,2-diacyl-sn-glycero-3-phospho-(1'-sn-glycero-3'-phosphate) + CMP + H(+) [RHEA:12593]
